EMBL GEMs Chitinophaga eiseniae DSM 22224: Fatty Acid Metabolism
Organism: Chitinophaga eiseniae DSM 22224
3 reactions and 1 gene.
The model file names no subsystems; reactions are grouped by the subsystem or pathway that their identifiers have in BiGG, VMH, KEGG or MetaCyc, so a group may be only a fragment of its pathway.

reaction | equation | compartment | EC | gene rule | PMID
PLCD | H2O + Phosphatidyl 1D myo inositol => 1,2-Diacyl-sn-glycerol (dihexadecanoyl, n-C16:0) + H+ + 1D-myo-Inositol 1-phosphate | cytosol | - | WP_078671252.1 | -
PLIPA1E180 | H2O + Phosphatidylethanolamine (dioctadecanoyl, n-C18:0) => 2-Acyl-sn-glycero-3-phosphoethanolamine (n-C18:0) + H+ + Octadecanoate (n-C18:0) | cytosol | 3.1.1.32 | - | -
FAS200 | 3 H+ + Malonyl-CoA + 2 Nicotinamide adenine dinucleotide phosphate - reduced + Octadecanoate (n-C18:0) => CO2 + Coenzyme A + H2O + 2 Nicotinamide adenine dinucleotide phosphate + Arachidic acid | cytosol | - | - | -